L-lysine biosynthesis via AAA pathway in Meiothermus luteus

Class: Amino-acid biosynthesis. Proteins placed by automatic annotation (unreviewed entries).

Sub-pathway: L-lysine from L-alpha-aminoadipate (Thermus route)
Step 2 of 5: [amino-group carrier protein]-L-2-aminoadipate 6-kinase (EC 2.7.2.17). Genes: lysZ (Mlute_00371, A0A399EX80)
  [amino-group carrier protein]-C-terminal-N-(1,4-dicarboxybutan-1-yl)-L-glutamine + ATP = [amino-group carrier protein]-C-terminal-N-(1-carboxy-5-phosphooxy-5-oxopentan-1-yl)-L-glutamine + ADP [RHEA:41944]
Step 3 of 5: [amino-group carrier protein]-6-phospho-L-2-aminoadipate reductase (EC 1.2.1.103). Genes: lysY (Mlute_00373, A0A399F0K3)
  [amino-group carrier protein]-C-terminal-N-(1-carboxy-5-oxopentan-1-yl)-L-glutamine + phosphate + NADP(+) = [amino-group carrier protein]-C-terminal-N-(1-carboxy-5-phosphooxy-5-oxopentan-1-yl)-L-glutamine + NADPH + H(+) [RHEA:41948]
Step 5 of 5: [amino group carrier protein]-lysine hydrolase (EC 3.5.1.130). Genes: lysK (Mlute_00551, A0A399EY20)
  [amino-group carrier protein]-C-terminal-gamma-(L-lysyl)-L-glutamate + H2O = [amino-group carrier protein]-C-terminal-L-glutamate + L-lysine [RHEA:48684]
